5-deoxystrigol biosynthesis

Organism: Linum usitatissimum
Source: FlaxCyc enzyme list, placed on PMN pathways by enzyme name (computationally predicted pathway/genome database)

Reactions in order:
1. β-carotene <=> 9-cis-β-carotene (EC 5.2.1.14; RXN-13641)
   enzyme: beta-carotene isomerase, encoded by LUS10001667.G, LUS10018752.G, LUS10016264.G, LUS10024837.G, LUS10012004.G
2. 9-cis-β-carotene + dioxygen => 9-cis-10'-apo-β-carotenal + β-ionone (EC 1.13.11.68; RXN-13642)
   enzyme: 9-cis-beta-carotene 9',10'-cleavage dioxygenase, encoded by LUS10021241.G, LUS10005653.G
3. 9-cis-10'-apo-β-carotenal + 2 dioxygen => carlactone + (2E,4E,6E)-7-hydroxy-4-methylhepta-2,4,6-trienal (EC 1.13.11.69; RXN-13643)
   no enzyme is linked to this step in the database
4. carlactone + dioxygen + an oxidized electron carrier => carlactone carboxylate + a reduced two electron carrier + H+ (RXN-13644)
   no enzyme is linked to this step in the database
5. carlactone carboxylate + an oxidized electron carrier + H+ => (+)-5-deoxystrigol + a reduced two electron carrier (RXN-13645)
   no enzyme is linked to this step in the database

Genes (7): LUS10001667.G, LUS10018752.G, LUS10016264.G, LUS10024837.G, LUS10012004.G, LUS10021241.G, LUS10005653.G

Identifier: PWY-7101
Pathway class: Plant Hormone Biosynthesis
Linked pathways: β-carotene -> β-carotene biosynthesis
Evidence in the reference record: computational

Summary (from the reference record of this pathway):
General Background Strigolactones are plant hormones that stimulate the branching and growth of symbiotic arbuscular mycorrhizal fungi, but inhibit plant shoot branching. They promote the probability of establishment of a symbiotic association between the plant and the fungi. The first strigolactone ((+)-strigol) was described from Gossypium hirsutum (cotton) infected by the root parasitic weeds Striga (witchweed) (hence the name). It has been shown that the seeds of the parasites germinated only if they were exposed to stimulant molecules present in the root exudate of the host. Although the nature of strigol was not understood at the time, it was observed that it was active at hormonal levels [PMID 17780042]. Discovery of additional strigolactones from other plants followed, such as sorgolactone from Sorghum bicolor, alectrol from Vigna unguiculata and (+)-orobanchol from Trifolium pratense (red clover). The real purpose of strigolactones, which was understood 40 years after the discovery of strigol, is to promote the formation of symbiotic associations known as arbuscular mycorrhiza, which consist of close interaction between the plants roots and Glomeromycota fungi [PMID 15944706, 16574693]. Arbuscular mycorrhiza, which are found in more than 80% of higher plant species, are one of the most ancient symbioses of land plants. The fungi acquire and deliver nutrients to the plants, which in return provide the fungi with carbohydrates produced by photosynthesis [PMID 15944687]. The lactones induce extensive hyphal branching in germinating spores of the fungi, which increases the chance of contact with the root and subsequently infecting it. The branching phenomenon has been known for more than 30 years before the identity of the chemical signal that promotes it has been traced to strigolactone. Since strigolactones are very labile and active at concentrations as low as picomolar, they are active only in close proximity to potential host roots, ensuring successful interaction between the fungi and the roots. About This Pathway Although the involvement of several dioxygenases in the pathway has been found earlier, full understanding of the earlier steps of the pathway leading to strigolactones biosynthesis was obtained only in 2012 [PMID 22422982]. The first committed step is catalyzed by a β-carotene isomerase, which converts the all-trans version of β-carotene to 9-cis-β-carotene. A dioxygenase, encoded by the CCD7 gene, cleaves this molecule between the 10' and 9' positions, producing 9-cis-10'-apo-β-carotenal (and releasing β-ionone). The key enzyme of the pathway, encoded by the CCD8 gene, catalyzes a complex reaction that involves the incorporation of two oxygen molecules and complete rearrangement, resulting in carlactone, a precursor of strigolactones that already contains some of the important structural features [PMID 22422982]. While the later steps of the pathway are not known yet, it has been proposed that only two additional steps may be necessary to obtain the synthesis of (+)-5-deoxystrigol [PMID 22422982].
